Organism: Rattus norvegicus (translated from human by orthology)
Evidence: text mining, prediction, high-throughput screens or automatic expansion of pathway diagrams; not curated as such by hand

Text-mined or predicted regulation:
Transcription factors without a cited paper, each regulates transcription of [this gene product]: A0A8I5ZMQ8, Gata3 [PAZAR, DoRothEA confidence D]

Target: A6I0G3
Identifier: A6I0G3